One subsystem of Photobacterium_phosphoreum_S19_bc15__testmultiplegenomes.RAST.fbamodel (TheMEMOLab/SalmonMicrobialGenomeAtlas_SMGA), a genome-scale metabolic model of Photobacterium phosphoreum: 14 reactions and 14 genes.
The model file names no subsystems; reactions are grouped by the subsystem or pathway that their identifiers have in BiGG, VMH, KEGG or MetaCyc, so a group may be only a fragment of its pathway.

1. ATP:2-dehydro-3-deoxy-D-gluconate 6-phosphotransferase, EC 2.7.1.178, 2.7.1.45
   ATP + 2-keto-3-deoxygluconate -> ADP + H+ + 2-Keto-3-deoxy-6-phosphogluconate  (cytosol_0)
   Genes: Photobacterium_phosphoreum_S19_bc15__testmultiplegenomes.RAST.CDS.3596 or Photobacterium_phosphoreum_S19_bc15__testmultiplegenomes.RAST.CDS.1399

2. 2 dehydro 3 deoxy D gluconate 6 phosphate D glyceraldehyde 3 phosphate lyase, EC 4.1.2.-, 4.1.2.14
   2-Keto-3-deoxy-6-phosphogluconate -> Pyruvate + Glyceraldehyde3-phosphate  (cytosol_0)
   Genes: Photobacterium_phosphoreum_S19_bc15__testmultiplegenomes.RAST.CDS.3597

3. sedoheptulose 7 phosphate D glyceraldehyde 3 phosphate glyceronetransferase, EC 2.2.1.2
   Glyceraldehyde3-phosphate + Sedoheptulose7-phosphate <-> D-fructose-6-phosphate + D-Erythrose4-phosphate  (cytosol_0)
   Genes: Photobacterium_phosphoreum_S19_bc15__testmultiplegenomes.RAST.CDS.3367

4. Sedoheptulose 7 phosphate D glyceraldehyde 3 phosphate glycolaldehyde transferase, EC 2.2.1.1
   Glyceraldehyde3-phosphate + Sedoheptulose7-phosphate <-> ribose-5-phosphate + D-Xylulose5-phosphate  (cytosol_0)
   Genes: Photobacterium_phosphoreum_S19_bc15__testmultiplegenomes.RAST.CDS.781 or Photobacterium_phosphoreum_S19_bc15__testmultiplegenomes.RAST.CDS.3368

5. D ribose 5 phosphate aldose ketose isomerase, EC 5.3.1.6
   ribose-5-phosphate <-> D-Ribulose5-phosphate  (cytosol_0)
   Genes: Photobacterium_phosphoreum_S19_bc15__testmultiplegenomes.RAST.CDS.805

6. D-Ribulose-5-phosphate 3-epimerase, EC 5.1.3.1
   D-Ribulose5-phosphate <-> D-Xylulose5-phosphate  (cytosol_0)
   Genes: Photobacterium_phosphoreum_S19_bc15__testmultiplegenomes.RAST.CDS.571

7. ATP D ribose 5 phosphate diphosphotransferase, EC 2.7.6.1
   ATP + ribose-5-phosphate <-> AMP + H+ + PRPP  (cytosol_0)
   Genes: Photobacterium_phosphoreum_S19_bc15__testmultiplegenomes.RAST.CDS.1011

8. D-Ribose 1,5-phosphomutase, EC 5.4.2.2, 5.4.2.7
   Ribose 1-phosphate <-> ribose-5-phosphate  (cytosol_0)
   Genes: Photobacterium_phosphoreum_S19_bc15__testmultiplegenomes.RAST.CDS.2881

9. 2 deoxy D ribose 5 phosphate acetaldehyde lyase D glyceraldehyde 3 phosphate forming, EC 4.1.2.4
   deoxyribose-5-phosphate <-> Acetaldehyde + Glyceraldehyde3-phosphate  (cytosol_0)
   Genes: Photobacterium_phosphoreum_S19_bc15__testmultiplegenomes.RAST.CDS.2883

10. 6-Phospho-D-glucono-1,5-lactone lactonohydrolase, EC 3.1.1.31
   H2O + 6-phospho-D-glucono-1-5-lactone -> H+ + 6-Phospho-D-gluconate  (cytosol_0)
   Genes: Photobacterium_phosphoreum_S19_bc15__testmultiplegenomes.RAST.CDS.1518

11. 6-Phospho-D-gluconate:NADP+ 2-oxidoreductase (decarboxylating), EC 1.1.1.351, 1.1.1.44
   NADP + 6-Phospho-D-gluconate -> NADPH + CO2 + D-Ribulose5-phosphate  (cytosol_0)
   Genes: Photobacterium_phosphoreum_S19_bc15__testmultiplegenomes.RAST.CDS.1519 or Photobacterium_phosphoreum_S19_bc15__testmultiplegenomes.RAST.CDS.1519

12. ATP:D-ribose 5-phosphotransferase, EC 2.7.1.15
   ATP + D-Ribose -> ADP + H+ + ribose-5-phosphate  (cytosol_0)
   Genes: Photobacterium_phosphoreum_S19_bc15__testmultiplegenomes.RAST.CDS.3585

13. 2-Deoxy-D-ribose 1-phosphate 1,5-phosphomutase, EC 5.4.2.7
   deoxyribose-1-phosphate <-> deoxyribose-5-phosphate  (cytosol_0)
   Genes: Photobacterium_phosphoreum_S19_bc15__testmultiplegenomes.RAST.CDS.2881

14. Deoxyribokinase, EC 2.7.1.15
   ADP + H+ + deoxyribose-5-phosphate <-> ATP + Thyminose  (cytosol_0)
   Genes: Photobacterium_phosphoreum_S19_bc15__testmultiplegenomes.RAST.CDS.3585

Subsystem: Pentose phosphate pathway